1,4-dihydroxy-2-naphthoate biosynthesis in Cryptosporangium arvum DSM 44712

Class: Quinol/quinone metabolism. Proteins placed by automatic annotation (unreviewed entries).

Other members. Genes: CryarDRAFT_4042 (A0A011ALN6)
